Redox Metabolism in Micromonospora pallida DSM 43817
Subsystem of EMBL GEMs Micromonospora pallida DSM 43817, a genome-scale metabolic model of Micromonospora pallida DSM 43817. It holds 6 reactions and 11 genes.
The model file names no subsystems; reactions are grouped by the subsystem or pathway that their identifiers have in BiGG, VMH, KEGG or MetaCyc, so a group may be only a fragment of its pathway.

1. BMNMSHS
   Mycothiol (reduced) + Bimane -> 2 H+ + Bimane conjugated mycothiol (mtb)  (cytosol)

2. Cys-1D-myo-inositol 2-deoxy-D-glucopyranoside synthase
   ATP + L-Cysteine + 1D-myo-inositol 2-deoxy-D-glucopyranoside -> AMP + 2 H+ + Diphosphate + Cys-1D-myo-inositol 2-deoxy-D-glucopyranoside  (cytosol)
   Genes: WP_091640491.1

3. CYTBD2
   2 H+ [cytosol] + Menaquinol 8 [cytosol] + 0.5 O2 [cytosol] -> H2O [cytosol] + Menaquinone 8 [cytosol] + 2 H+ [extracellular space]
   Genes: WP_091641702.1 and WP_091641705.1 and WP_091646893.1 and WP_091650197.1

4. Formyl coa hydrolase, EC 3.1.2.10
   Formyl-CoA + H2O -> Coenzyme A + Formate + H+  (cytosol)
   Genes: WP_091638845.1

5. Peroxidase (multiple substrates), EC 1.11.1.7
   Hydrogen peroxide + Methanol -> Formaldehyde + 2 H2O  (cytosol)
   Genes: WP_091643946.1

6. Aldehyde dehydrogenase  formaldehyde  NAD, EC 1.2.1.46
   Formaldehyde + H2O + Nicotinamide adenine dinucleotide -> Formate + 2 H+ + Nicotinamide adenine dinucleotide - reduced  (cytosol)
   Genes: WP_091640063.1 or WP_091641233.1 or WP_091641621.1 or WP_091653373.1

Genes: WP_091640063.1, WP_091641233.1, WP_091641621.1, WP_091653373.1, WP_091640491.1, WP_091641702.1, WP_091641705.1, WP_091646893.1, WP_091650197.1, WP_091638845.1, WP_091643946.1